Pathway: Alcoholic liver disease - Mustela nigripes (black-footed ferret)
KEGG pathway mnp04936
Organism: Mustela nigripes (black-footed ferret) (Eukaryotes > Animals > Mammals > Carnivora)
The steps and any description are KEGG's general ones. This genome's genes are matched to them by orthology.
Class: Human Diseases > Endocrine and metabolic disease

Alcoholic liver disease (ALD) refers to the damages to the liver and its functions due to alcohol overconsumption. It ranges from simple steatosis to steatohepatitis, cirrhosis, and even hepatocellular carcinoma. Alcohol consumption promotes liver inflammation by increasing the translocation of gut-derived endotoxins to the portal circulation and activating Kupffer cells to produce TNF-alpha through the LPS/Toll like receptor (TLR) 4 pathways. TNF-alpha induces hepatocellular damage. When alcohol intake is chronic and heavy, steatosis is caused via generation of acetaldehyde, reactive oxygen species (ROS) and ER stress. ROS inhibits key hepatic transcriptional regulators such as AMP-activated kinase (AMPK) and peroxisome proliferator-activated receptor alpha (PPAR-alpha), which are responsible for fatty acid oxidation and export via ACC and CPT-1. The blockade of AMPK also leads to overexpression of SREBP-1, resulting in an increase of de novo lipogenesis. Moreover, excessive intracellular ROS production induced by ethanol and its metabolite have a critical role in ethanol-induced apoptosis, which may be the critical process in the exacerbation of ALD. It is inferred that the apoptotic signal derived from ROS that was produced by NOX, is mainly transduced through the JNK and p38 MAPK pathways.

Interactions and regulation (reference wiring, genes placed by orthology)
Key: -> activation, -| inhibition, => induced expression, =| repressed expression, --- binding, -+- dissociation, ..> indirect effect, -/- lost interaction, ... state change.
C2 -> C3
C3 -> C3AR1
C3AR1 -> NFKB1/RELA (indirect effect)
NFKB1/RELA -/- NFKBIA
NFKB1/RELA => TNF; IL1B; IL6; IL12A/IL12B; CXCL8
132017828 [C4] -> C3
C5 -> C5AR1
C5AR1 -> NFKB1/RELA (indirect effect)
CD14 -> TLR4
TLR4 -> the complex of MYD88 + TIRAP
Ethanol -> C1QA/C1QB/C1QC
Ethanol -> IL17A (indirect effect)
IL17A -> the complex of IL17RA + IL17RC
the complex of IL17RA + IL17RC -> NFKBIA (indirect effect)
the complex of LY96 + TLR4 -> TICAM1
TICAM1 -> the complex of TRAF3 + TRAF6
MYD88 -> the complex of IRAK1 + IRAK4
the complex of IRAK1 + IRAK4 -> TRAF6
TRAF6 -> the complex of MAP3K7 + TAB1 + TAB2
the complex of MAP3K7 + TAB1 + TAB2 -> CHUK/IKBKB/IKBKG (phosphorylation)
CHUK/IKBKB/IKBKG phosphorylates NFKBIA
TRAF3 -> the complex of TBK1 + IKBKE
the complex of TBK1 + IKBKE -> IRF3 (phosphorylation)
IRF3 => 132008962 [IFNA] group (132008962 [IFNA], 132009102 [IFNA], 132009158 [IFNA], 132009205 [IFNA], 132009311 [IFNA], 132024131 [IFNA], 132024132 [IFNA], 132024134 [IFNA], 132025116 [IFNA], 132025119 [IFNA], 132025120 [IFNA], 132025121 [IFNA], 132025122 [IFNA], 132025123 [IFNA], 132025124 [IFNA]); IFNB1
NFKB1/RELA => 132015959 [CXCL1_2_3]/132015978 [CXCL1_2_3]
FASLG -> FAS
FAS -> FADD
FADD -> CASP8
CASP8 -> CASP3
TNF -> TNFRSF1A
TNFRSF1A -> the complex of FADD + TRADD; the complex of RIPK1 + TRADD
TNFRSF1A -> SREBF1 (indirect effect)
the complex of FADD + TRADD -> CASP8
the complex of RIPK1 + TRADD -> the complex of MAP3K7 + TAB3 + TAB2
the complex of MAP3K7 + TAB3 + TAB2 -> CHUK/IKBKB/IKBKG (phosphorylation)
SREBF1 -> SREBF1 (indirect effect)
SREBF1 => FASN; ACACA; SCD/SCD5; LPIN2/LPIN1/LPIN3
TRA2A/TRA2B -> LPIN2/LPIN1/LPIN3
LPIN2/LPIN1/LPIN3 -> the complex of PPARA + PPARGC1A
LPIN2/LPIN1/LPIN3 -| SREBF1
the complex of PPARA + PPARGC1A => CPT1A; ACADVL; ACADM; ACOX1/ACOX3; FABP1
ADIPOQ -> ADIPOR1/ADIPOR2
ADIPOR1/ADIPOR2 -> Calcium cation (indirect effect)
Calcium cation -> CAMKK2
CAMKK2 -> PRKAA2 group (PRKAA2, PRKAA1, PRKAB1, PRKAB2, PRKAG2, PRKAG1, PRKAG3) (phosphorylation)
PRKAA2 group -> PPARGC1A; MLYCD (phosphorylation)
PRKAA2 group -| ACACB; ACACA (phosphorylation)
PRKAA2 group -> NAD+
PRKAA2 group -| SREBF1 (indirect effect)
NAD+ -> SIRT1
Ethanol -| ADIPOR1/ADIPOR2; PRKAA2 group (indirect effect)
Ethanol -> NOX4
NOX4 -> Reactive oxygen species
Reactive oxygen species -| AKT1/AKT3/AKT2
Reactive oxygen species -> MAP3K5; MAP2K3/MAP2K6; MAP3K14
MAP3K5 -> MAP2K4/MAP2K7
MAP2K4/MAP2K7 -> MAPK10/MAPK8/MAPK9 (phosphorylation)
AKT1/AKT3/AKT2 -> CTNNB1 (phosphorylation)
AKT1/AKT3/AKT2 -| GSK3B (phosphorylation)
GSK3B -| CTNNB1 (phosphorylation)
CTNNB1 -> TCF7 group (TCF7, TCF7L1, TCF7L2, LEF1)
TCF7 group => CCND1
MAP2K3/MAP2K6 -> MAPK14 group (MAPK14, MAPK13, MAPK11, MAPK12)
MAP3K14 -> CHUK/IKBKB/IKBKG
NFKBIA -/- RELA/NFKB1
Acetaldehyde -| PRKAA2 group (indirect effect)
Malonyl-CoA -| CPT1A/CPT1B/CPT1C
Reactive oxygen species -| PRKAA2 group (indirect effect)

Genes
C1QA (132001745): complement C1q subcomponent subunit A isoform X1 [K03986]
C1QB (132001747): complement C1q subcomponent subunit B [K03987]
C1QC (132001746): complement C1q subcomponent subunit C [K03988]
C2 (132017821): complement C2 [K01332; EC 3.4.21.43]
132017828: complement C4-A-like [K03989]
C3 (132010864): complement C3 [K03990]
C3AR1 (132019882): C3a anaphylatoxin chemotactic receptor [K04009]
C5 (132024987): complement C5 [K03994]
C5AR1 (132005322): C5a anaphylatoxin chemotactic receptor 1 [K04010]
132022749: lipopolysaccharide-binding protein-like [K05399]
LBP (132021916): lipopolysaccharide-binding protein isoform X1 [K05399]
CD14 (132028592): monocyte differentiation antigen CD14 [K04391]
LY96 (132014091): lymphocyte antigen 96 isoform X1 [K05400]
TLR4 (132024470): toll-like receptor 4 isoform X1 [K10160]
TIRAP (132026165): toll/interleukin-1 receptor domain-containing adapter protein isoform X1 [K05403]
MYD88 (132011660): myeloid differentiation primary response protein MyD88 isoform X1 [K04729]
IRAK4 (132019603): interleukin-1 receptor-associated kinase 4 isoform X1 [K04733; EC 2.7.11.1]
IRAK1 (132007541): interleukin-1 receptor-associated kinase 1 isoform X1 [K04730; EC 2.7.11.1]
TRAF6 (132021320): TNF receptor-associated factor 6 [K03175; EC 2.3.2.27]
TAB1 (132019209): TGF-beta-activated kinase 1 and MAP3K7-binding protein 1 isoform X1 [K04403]
TAB2 (132018229): TGF-beta-activated kinase 1 and MAP3K7-binding protein 2 isoform X1 [K04404]
MAP3K7 (132018302): mitogen-activated protein kinase kinase kinase 7 isoform X1 [K04427; EC 2.7.11.25]
CHUK (132016695): inhibitor of nuclear factor kappa-B kinase subunit alpha isoform X1 [K04467; EC 2.7.11.10]
IKBKB (132006530): inhibitor of nuclear factor kappa-B kinase subunit beta isoform X1 [K07209; EC 2.7.11.10]
IKBKG (132006829): NF-kappa-B essential modulator isoform X1 [K07210]
NFKBIA (131999888): NF-kappa-B inhibitor alpha [K04734]
RELA (132018657): transcription factor p65 [K04735]
NFKB1 (132001757): nuclear factor NF-kappa-B p105 subunit isoform X1 [K02580]
TNF (132017188): tumor necrosis factor isoform X1 [K03156]
IL1B (132022474): interleukin-1 beta [K04519]
IL6 (132015023): interleukin-6 [K05405]
IL12A (132012091): interleukin-12 subunit alpha [K05406]
IL12B (132027813): interleukin-12 subunit beta [K05425]
CXCL8 (132007064): interleukin-8 [K10030]
TICAM1 (132010819): TIR domain-containing adapter molecule 1 [K05842]
TRAF3 (132000278): TNF receptor-associated factor 3 isoform X1 [K03174]
IKBKE (132025677): inhibitor of nuclear factor kappa-B kinase subunit epsilon isoform X1 [K07211; EC 2.7.11.10]
TBK1 (132019462): serine/threonine-protein kinase TBK1 isoform X1 [K05410; EC 2.7.11.10]
IRF3 (132005020): interferon regulatory factor 3 isoform X1 [K05411]
132008962: interferon alpha-1/2-like [K05414]
132009102: interferon alpha-1/2-like [K05414]
132009158: interferon alpha-3-like [K05414]
132009205: interferon alpha-1/2-like [K05414]
132009311: interferon alpha-1/2-like [K05414]
132024131: interferon alpha-1/2-like [K05414]
132024132: interferon alpha-1/2-like [K05414]
132024134: interferon alpha-1/2-like [K05414]
132025116: interferon alpha-1/2-like [K05414]
132025119: interferon alpha-1/2-like [K05414]
132025120: interferon alpha-1/2-like [K05414]
132025121: interferon alpha-1/2-like [K05414]
132025122: interferon alpha-1/2-like [K05414]
132025123: interferon alpha-1/2-like [K05414]
132025124: interferon alpha-14-like [K05414]
IFNB1 (132025125): interferon beta [K05415]
IL17A (132017250): interleukin-17A [K05489]
IL17RA (132019990): interleukin-17 receptor A isoform X1 [K05164]
IL17RC (132011547): interleukin-17 receptor C isoform X1 [K05166]
132015959: growth-regulated protein homolog gamma-like [K05505]
132015978: growth-regulated alpha protein-like [K05505]
FASLG (132026045): tumor necrosis factor ligand superfamily member 6 [K04389]
FAS (132016209): tumor necrosis factor receptor superfamily member 6 [K04390]
FADD (132017355): FAS-associated death domain protein isoform X1 [K02373]
TNFRSF1A (132019939): tumor necrosis factor receptor superfamily member 1A [K03158]
TRADD (132006073): tumor necrosis factor receptor type 1-associated DEATH domain protein isoform X1 [K03171]
CASP8 (132013450): caspase-8 isoform X1 [K04398; EC 3.4.22.61]
CASP3 (132006389): caspase-3 [K02187; EC 3.4.22.56]
RIPK1 (132018518): receptor-interacting serine/threonine-protein kinase 1 [K02861; EC 2.7.11.1]
TAB3 (132006770): TGF-beta-activated kinase 1 and MAP3K7-binding protein 3 isoform X1 [K12793]
SREBF1 (132004507): sterol regulatory element-binding protein 1 isoform X1 [K07197]
FASN (132003498): fatty acid synthase [K00665; EC 2.3.1.85]
ACACA (132003839): acetyl-CoA carboxylase 1 isoform X1 [K11262; EC 6.4.1.2, 6.3.4.14, 2.1.3.15]
SCD (132016700): stearoyl-CoA desaturase isoform X1 [K00507; EC 1.14.19.1]
SCD5 (132003650): stearoyl-CoA desaturase 5 [K00507; EC 1.14.19.1]
LPIN2 (132023507): phosphatidate phosphatase LPIN2 isoform X1 [K15728; EC 3.1.3.4]
LPIN1 (132021144): phosphatidate phosphatase LPIN1 isoform X1 [K15728; EC 3.1.3.4]
LPIN3 (132021929): phosphatidate phosphatase LPIN3 isoform X1 [K15728; EC 3.1.3.4]
SIRT1 (132016307): NAD-dependent protein deacetylase sirtuin-1 isoform X1 [K11411; EC 2.3.1.286]
TRA2A (132015880): transformer-2 protein homolog alpha [K12897]
TRA2B (132011962): transformer-2 protein homolog beta isoform X1 [K12897]
ADIPOQ (132010054): adiponectin [K07296]
ADIPOR1 (132025621): adiponectin receptor protein 1 [K07297]
ADIPOR2 (132019985): adiponectin receptor protein 2 [K07297]
CAMKK2 (132023135): calcium/calmodulin-dependent protein kinase kinase 2 isoform X1 [K07359; EC 2.7.11.17]
PRKAA2 (132000924): 5'-AMP-activated protein kinase catalytic subunit alpha-2 isoform X1 [K07198; EC 2.7.11.31]
PRKAA1 (132028269): 5'-AMP-activated protein kinase catalytic subunit alpha-1 isoform X1 [K07198; EC 2.7.11.31]
PRKAB1 (132023220): 5'-AMP-activated protein kinase subunit beta-1 [K07199]
PRKAB2 (132001391): 5'-AMP-activated protein kinase subunit beta-2 isoform X1 [K07199]
PRKAG2 (132015550): 5'-AMP-activated protein kinase subunit gamma-2 isoform X1 [K07200]
PRKAG1 (132019639): 5'-AMP-activated protein kinase subunit gamma-1 isoform X1 [K07200]
PRKAG3 (132012883): 5'-AMP-activated protein kinase subunit gamma-3 isoform X1 [K07200]
FOXO1 (132002979): forkhead box protein O1 [K07201]
FOXO3 (132018343): LOW QUALITY PROTEIN: forkhead box protein O3 [K09408]
PPARGC1A (132005034): peroxisome proliferator-activated receptor gamma coactivator 1-alpha isoform X1 [K07202]
PPARA (132019116): peroxisome proliferator-activated receptor alpha isoform X1 [K07294]
CPT1A (132017587): carnitine O-palmitoyltransferase 1, liver isoform isoform X1 [K08765; EC 2.3.1.21]
ACADVL (132003338): very long-chain specific acyl-CoA dehydrogenase, mitochondrial [K09479; EC 1.3.8.9]
ACADM (132001027): medium-chain specific acyl-CoA dehydrogenase, mitochondrial [K00249; EC 1.3.8.7]
ACOX1 (132003806): peroxisomal acyl-coenzyme A oxidase 1 isoform X1 [K00232; EC 1.3.3.6]
ACOX3 (132004037): peroxisomal acyl-coenzyme A oxidase 3 [K00232; EC 1.3.3.6]
FABP1 (132022482): fatty acid-binding protein, liver [K08750]
132001632: alcohol dehydrogenase E chain [K13951; EC 1.1.1.1]
ADH4 (132001623): all-trans-retinol dehydrogenase [NAD(+)] ADH4 [K13980; EC 1.1.1.1]
ADH5 (132001609): alcohol dehydrogenase class-3 isoform X1 [K00121; EC 1.1.1.284, 1.1.1.1]
ADH6 (132014067): LOW QUALITY PROTEIN: alcohol dehydrogenase 6 [K13952; EC 1.1.1.1]
ALDH2 (132023163): aldehyde dehydrogenase, mitochondrial [K00128; EC 1.2.1.3]
ALDH1B1 (132024587): LOW QUALITY PROTEIN: aldehyde dehydrogenase X, mitochondrial [K00128; EC 1.2.1.3]
ALDH3A2 (132003803): aldehyde dehydrogenase family 3 member A2 isoform X1 [K00128; EC 1.2.1.3]
ALDH16A1 (132005676): aldehyde dehydrogenase family 16 member A1 [K00128; EC 1.2.1.3]
ALDH7A1 (132028862): alpha-aminoadipic semialdehyde dehydrogenase [K14085; EC 1.2.1.31, 1.2.1.8, 1.2.1.3]
ALDH9A1 (132025732): 4-trimethylaminobutyraldehyde dehydrogenase [K00149; EC 1.2.1.47, 1.2.1.3]
132016915: cytochrome P450 2E1 [K07415; EC 1.14.14.-]
ACACB (132023261): acetyl-CoA carboxylase 2 isoform X1 [K01946; EC 6.4.1.2, 6.3.4.14, 2.1.3.15]
MLYCD (132005462): malonyl-CoA decarboxylase, mitochondrial [K01578; EC 4.1.1.9]
CPT1B (132019068): carnitine O-palmitoyltransferase 1, muscle isoform [K19523; EC 2.3.1.21]
CPT1C (132004879): carnitine O-palmitoyltransferase 1, brain isoform [K19524; EC 2.3.1.21]
NOX4 (132025342): NADPH oxidase 4 [K21423; EC 1.6.3.-]
AKT1 (132000311): RAC-alpha serine/threonine-protein kinase [K04456; EC 2.7.11.1]
AKT3 (132025379): RAC-gamma serine/threonine-protein kinase [K04456; EC 2.7.11.1]
AKT2 (132005674): RAC-beta serine/threonine-protein kinase isoform X1 [K04456; EC 2.7.11.1]
GSK3B (132012195): glycogen synthase kinase-3 beta isoform X1 [K03083; EC 2.7.11.26]
CTNNB1 (132011705): catenin beta-1 [K02105]
TCF7 (132028516): transcription factor 7 isoform X1 [K02620]
TCF7L1 (132021404): transcription factor 7-like 1 isoform X1 [K04490]
TCF7L2 (132016786): transcription factor 7-like 2 isoform X1 [K04491]
LEF1 (132002001): lymphoid enhancer-binding factor 1 isoform X1 [K04492]
CCND1 (132017399): G1/S-specific cyclin-D1 isoform X1 [K04503]
MAP3K5 (132018185): mitogen-activated protein kinase kinase kinase 5 [K04426; EC 2.7.11.25]
MAP2K4 (132003163): dual specificity mitogen-activated protein kinase kinase 4 isoform X1 [K04430; EC 2.7.12.2]
MAP2K7 (132010893): dual specificity mitogen-activated protein kinase kinase 7 isoform X1 [K04431; EC 2.7.12.2]
MAPK10 (132001060): mitogen-activated protein kinase 10 isoform X1 [K04440; EC 2.7.11.24]
MAPK8 (132016577): mitogen-activated protein kinase 8 isoform X1 [K04440; EC 2.7.11.24]
MAPK9 (132027429): mitogen-activated protein kinase 9 isoform X1 [K04440; EC 2.7.11.24]
MAP2K3 (132004567): dual specificity mitogen-activated protein kinase kinase 3 [K04432; EC 2.7.12.2]
MAP2K6 (132004478): dual specificity mitogen-activated protein kinase kinase 6 isoform X1 [K04433; EC 2.7.12.2]
MAPK14 (132017920): mitogen-activated protein kinase 14 isoform X1 [K04441; EC 2.7.11.24]
MAPK13 (132017921): mitogen-activated protein kinase 13 isoform X1 [K04441; EC 2.7.11.24]
MAPK11 (132019083): mitogen-activated protein kinase 11 [K04441; EC 2.7.11.24]
MAPK12 (132019085): mitogen-activated protein kinase 12 isoform X1 [K04441; EC 2.7.11.24]
MAP3K14 (132004586): mitogen-activated protein kinase kinase kinase 14 [K04466; EC 2.7.11.25]

Compounds on the reference map, across all species
NAD+; NADPH; NADP+; Acetyl-CoA; Acetate; Acyl-CoA; Calcium cation; Malonyl-CoA; Acetaldehyde; Ethanol; Reactive oxygen species

Related pathways
Fatty acid biosynthesis; Fatty acid degradation; Biosynthesis of unsaturated fatty acids; Spliceosome; MAPK signaling pathway; NF-kappa B signaling pathway; AMPK signaling pathway; Apoptosis; Wnt signaling pathway; Complement and coagulation cascades; Toll-like receptor signaling pathway; IL-17 signaling pathway; TNF signaling pathway; Adipocytokine signaling pathway; Alcoholism; Hepatocellular carcinoma
